Organism: Temnothorax longispinosus. Proteins placed by automatic annotation (unreviewed entries).

Sub-pathway: S-adenosylmethioninamine from S-adenosyl-L-methionine
Step 1 of 1: adenosylmethionine decarboxylase (EC 4.1.1.50). Genes: DBV15_07678 (A0A4S2KP41)
  S-adenosyl-L-methionine + H(+) = S-adenosyl 3-(methylsulfanyl)propylamine + CO2 [RHEA:15981]

Pathway: S-adenosylmethioninamine biosynthesis (amine and polyamine biosynthesis) in Temnothorax longispinosus.
